MapMan bin: Cell cycle organisation > DNA replication > elongation > DNA polymerase alpha complex > primase component POLA4
Species: Zea mays
Database: MapMan bin assignment (PLAZA 5.0)
Identifier: 13.2.3.1.4
Parent bin: Cell cycle organisation > DNA replication > elongation > DNA polymerase alpha complex

Genes assigned to this bin (1):
- LOC103631463 (DNA primase small subunit)
